Pathway: Styrene degradation - Legionella oakridgensis
KEGG pathway lok00643
Organism: Legionella oakridgensis (Prokaryotes > Bacteria > other Gammaproteobacteria > Legionella)
The steps and any description are KEGG's general ones. This genome's genes are matched to them by orthology.
Class: Metabolism > Xenobiotics biodegradation and metabolism

Reactions
  Homogentisate => 4-Maleylacetoacetate. Homogentisate + Oxygen <=> 4-Maleylacetoacetate (R02519, EC 1.13.11.5). Catalysed by homogentisate 1,2-dioxygenase: Loa_01972.
  4-Maleylacetoacetate <=> 4-Fumarylacetoacetate (R03181, EC 5.2.1.2). Catalysed by maleylacetoacetate isomerase: Loa_01832.
  4-Fumarylacetoacetate => Fumarate + Acetoacetate. Acetoacetate + Fumarate <=> 4-Fumarylacetoacetate + H2O (R01364, EC 3.7.1.2). Catalysed by fumarylacetoacetate (FAA) hydrolase: Loa_01831.
